MapMan bin: Protein homeostasis > proteolysis > metallopeptidase activities > carboxypeptidase activities > M14-class carboxypeptidase (SOL)
Species: Spirodela polyrhiza
Database: MapMan bin assignment (PLAZA 5.0)
Identifier: 19.4.5.7.2
Parent bin: Protein homeostasis > proteolysis > metallopeptidase activities > carboxypeptidase activities

Genes assigned to this bin (1):
- Spipo8G0032700
